D-ribose degradation in Aspergillus novoparasiticus

Class: Carbohydrate metabolism. Proteins placed by automatic annotation (unreviewed entries).

Sub-pathway: D-ribose 5-phosphate from beta-D-ribopyranose
Step 2 of 2: ribokinase (EC 2.7.1.15). Genes: BDV33DRAFT_131584 (A0A5N6EL04), BDV33DRAFT_163713 (A0A5N6F928)
  D-ribose + ATP = D-ribose 5-phosphate + ADP + H(+) [RHEA:13697]
